Regulon: Migut.A00921 targets
Species: Mimulus guttatus
Database: PlantRegMap
Method: promoter scan with the factor's binding motif, no further support

Genes with the motif in their promoter (915):
Migut.E00199, Migut.A00966, Migut.F01503, Migut.F00929, Migut.C00028, Migut.A01188, Migut.H00995, Migut.O00027, Migut.J01751, Migut.B00724, Migut.N01137, Migut.L01118, Migut.N02820, Migut.L00673, Migut.E00176, Migut.K00103, Migut.B01490, Migut.H01756, Migut.D01815, Migut.N01364, Migut.J00823, Migut.O00538, Migut.N03361, Migut.M01996, Migut.D00444,
Migut.J00400, Migut.C00381, Migut.M01930, Migut.A01226, Migut.B01049, Migut.N02571, Migut.A00400, Migut.M00148, Migut.H01926, Migut.A00859, Migut.H00048, Migut.J01128, Migut.O00744, Migut.N01426, Migut.N03016, Migut.H02482, Migut.K01232, Migut.E00379, Migut.M00176, Migut.G00893, Migut.D01502, Migut.G00570, Migut.B00751, Migut.F02097, Migut.K00685,
Migut.H00797, Migut.B00669, Migut.D02272, Migut.A00456, Migut.H02134, Migut.O00077, Migut.J00339, Migut.D01727, Migut.L00552, Migut.N02544, Migut.A00557, Migut.H01179, Migut.D00434, Migut.K01005, Migut.G01295, Migut.N01771, Migut.H02421, Migut.E00706, Migut.A00200, Migut.B01046, Migut.H00076, Migut.I00044, Migut.F01847, Migut.D02270, Migut.J00082,
Migut.D01957, Migut.H01282, Migut.L01579, Migut.M00501, Migut.H01135, Migut.M00123, Migut.C00301, Migut.M00982, Migut.M01689, Migut.C00897, Migut.O00274, Migut.E00008, Migut.D02479, Migut.K01150, Migut.D02009, Migut.E00427, Migut.N03360, Migut.G00217, Migut.F00261, Migut.D02342, Migut.G00780, Migut.J01663, Migut.L00438, Migut.G00848, Migut.H01774,
Migut.N01640, Migut.N00733, Migut.E00836, Migut.K01449, Migut.A01211, Migut.G00896, Migut.E01749, Migut.B00964, Migut.D00100, Migut.H00865, Migut.D00120, Migut.D01551, Migut.M01684, Migut.O00588, Migut.D00149, Migut.D02462, Migut.N03118, Migut.A00658, Migut.C01233, Migut.N00651, Migut.H02077, Migut.B00789, Migut.A00615, Migut.C00995, Migut.G00044,
Migut.N00724, Migut.A00481, Migut.K01108, Migut.E01239, Migut.E01661, Migut.K01041, Migut.C01410, Migut.G01148, Migut.J00707, Migut.N00877, Migut.E00904, Migut.D02454, Migut.N03204, Migut.H00747, Migut.N00257, Migut.K01118, Migut.K00973, Migut.K01153, Migut.N01078, Migut.B00893, Migut.H00580, Migut.A01193, Migut.B00586, Migut.M01495, Migut.E01731,
Migut.B01523, Migut.N01600, Migut.B01019, Migut.H00038, Migut.H01891, Migut.J01083, Migut.A00371, Migut.M00197, Migut.M00575, Migut.J00397, Migut.E01681, Migut.A00849, Migut.C00592, Migut.E00075, Migut.M00817, Migut.M00096, Migut.N01572, Migut.N00263, Migut.B01872, Migut.F01457, Migut.J01065, Migut.B01383, Migut.E00589, Migut.N01898, Migut.K00584,
Migut.F01848, Migut.E01227, Migut.C01276, Migut.A00501, Migut.H02370, Migut.B00946, Migut.J01760, Migut.M01457, Migut.B00437, Migut.E01685, Migut.M00238, Migut.I00239, Migut.F01418, Migut.K01017, Migut.H01945, Migut.G00384, Migut.C00044, Migut.K00578, Migut.F00185, Migut.C00937, Migut.A00782, Migut.B00256, Migut.N01823, Migut.M01414, Migut.C01409,
Migut.M00454, Migut.H00093, Migut.D02195, Migut.A00635, Migut.F00462, Migut.A00636, Migut.J00479, Migut.M01062, Migut.E01013, Migut.O00817, Migut.E00606, Migut.L00871, Migut.G00139, Migut.N02489, Migut.F00706, Migut.L01737, Migut.H02188, Migut.G00520, Migut.M01869, Migut.J01162, Migut.C00203, Migut.L00318, Migut.G00064, Migut.L00186, Migut.E00179,
Migut.N03364, Migut.A01189, Migut.G00478, Migut.E01691, Migut.E00537, Migut.O00273, Migut.N01349, Migut.H01914, Migut.D00920, Migut.B01783, Migut.C00010, Migut.H00032, Migut.B00039, Migut.F01840, Migut.M00444, Migut.N00595, Migut.E00428, Migut.L00485, Migut.G00014, Migut.F00797, Migut.I00593, Migut.G00342, Migut.L00393, Migut.H00279, Migut.C00041,
Migut.F02085, Migut.G00622, Migut.D00919, Migut.N00466, Migut.B00793, Migut.H00266, Migut.O00391, Migut.F00364, Migut.E00424, Migut.H00956, Migut.K00068, Migut.N01988, Migut.A00573, Migut.H00116, Migut.O00805, Migut.F01763, Migut.B01396, Migut.M00242, Migut.L00583, Migut.N02286, Migut.A00969, Migut.M00472, Migut.F00087, Migut.G00367, Migut.J00142,
Migut.G00683, Migut.B00944, Migut.J00735, Migut.J00178, Migut.I01037, Migut.J01734, Migut.M00684, Migut.H02556, Migut.A00078, Migut.H00245, Migut.D00842, Migut.H00913, Migut.B00636, Migut.D02204, Migut.N01753, Migut.N03229, Migut.O00017, Migut.F00942, Migut.N02973, Migut.O00008, Migut.J01550, Migut.F00230, Migut.B00488, Migut.J00961, Migut.O00941,
Migut.G01255, Migut.G00758, Migut.C00733, Migut.E01311, Migut.B01624, Migut.N02762, Migut.F01555, Migut.H01414, Migut.A01215, Migut.E00016, Migut.G01045, Migut.M00616, Migut.E01338, Migut.A00274, Migut.G00042, Migut.M01775, Migut.I00648, Migut.G01301, Migut.F01246, Migut.I00761, Migut.N03139, Migut.L00080, Migut.N01216, Migut.M01420, Migut.H00267,
Migut.G00386, Migut.H01779, Migut.G01105, Migut.D00723, Migut.I01073, Migut.H00333, Migut.L01927, Migut.C00511, Migut.B00375, Migut.A00582, Migut.L00537, Migut.K01283, Migut.H02031, Migut.D00683, Migut.J01580, Migut.N00238, Migut.B01721, Migut.B01260, Migut.D02150, Migut.A00281, Migut.C00620, Migut.H00544, Migut.F01922, Migut.I00065, Migut.E01527,
Migut.J00881, Migut.F00409, Migut.I01185, Migut.N03365, Migut.A00077, Migut.E00964, Migut.K00662, Migut.D02032, Migut.G00945, Migut.G00728, Migut.F01617, Migut.D01447, Migut.N01929, Migut.H01402, Migut.E00060, Migut.N01370, Migut.G00613, Migut.B01377, Migut.E01727, Migut.M00428, Migut.I00840, Migut.F00667, Migut.F01894, Migut.H01071, Migut.D00682,
Migut.H01551, Migut.O00767, Migut.B01558, Migut.J01278, Migut.K01000, Migut.E01247, Migut.E00434, Migut.J01003, Migut.H00738, Migut.I00921, Migut.E00115, Migut.H02381, Migut.B01434, Migut.M01339, Migut.D01035, Migut.J00012, Migut.M01670, Migut.D01826, Migut.F01698, Migut.J00380, Migut.F00276, Migut.J00540, Migut.J00868, Migut.N02808, Migut.J00268,
Migut.E00506, Migut.L01257, Migut.C00846, Migut.D00896, Migut.K00335, Migut.H01443, Migut.M01730, Migut.B01047, Migut.N03102, Migut.N03010, Migut.O00150, Migut.J01515, Migut.N00561, Migut.N01466, Migut.F01530, Migut.O00951, Migut.O00494, Migut.D00836, Migut.M00250, Migut.D00350, Migut.H01935, Migut.A01009, Migut.G00626, Migut.N02040, Migut.C00713,
Migut.N00428, Migut.G00476, Migut.H02068, Migut.N01890, Migut.D01777, Migut.G00309, Migut.F01535, Migut.C00852, Migut.G00297, Migut.J00418, Migut.C00409, Migut.B01241, Migut.K00614, Migut.K00657, Migut.B01771, Migut.L00690, Migut.D01738, Migut.N01241, Migut.O00388, Migut.G00488, Migut.F00228, Migut.D02069, Migut.J00831, Migut.I00764, Migut.O00807,
Migut.H01074, Migut.F02029, Migut.N01308, Migut.E00426, Migut.E00591, Migut.D01236, Migut.N03193, Migut.D01691, Migut.I00962, Migut.J01794, Migut.J00584, Migut.D00871, Migut.N02624, Migut.A01184, Migut.C01393, Migut.K00243, Migut.N02942, Migut.O00840, Migut.H01157, Migut.K00836, Migut.G01221, Migut.D00096, Migut.L01719, Migut.J00398, Migut.N01509,
Migut.L00875, Migut.E00069, Migut.H02283, Migut.N02812, Migut.D00622, Migut.B01242, Migut.N01769, Migut.J01295, Migut.N01804, Migut.D01795, Migut.G00484, Migut.A00563, Migut.C00206, Migut.G00673, Migut.D01760, Migut.A00828, Migut.N02425, Migut.G00635, Migut.H00373, Migut.M01652, Migut.D01223, Migut.D00019, Migut.K01447, Migut.G00838, Migut.F01347,
Migut.B01238, Migut.H00130, Migut.L00746, Migut.E01596, Migut.B00445, Migut.L01788, Migut.C00702, Migut.J01021, Migut.M00477, Migut.O00933, Migut.L00745, Migut.C00464, Migut.A01229, Migut.B00529, Migut.M00232, Migut.N00650, Migut.D02039, Migut.B00778, Migut.C00059, Migut.N01808, Migut.D02155, Migut.I00769, Migut.B00761, Migut.B01698, Migut.M00962,
Migut.D00163, Migut.B01111, Migut.C00550, Migut.M01285, Migut.H00336, Migut.N00531, Migut.B01293, Migut.L00727, Migut.E00859, Migut.L00846, Migut.M00429, Migut.N02431, Migut.D02512, Migut.J01619, Migut.N02411, Migut.K00796, Migut.H00382, Migut.B00963, Migut.J01812, Migut.B01708, Migut.D01549, Migut.M01072, Migut.N02792, Migut.J01252, Migut.D02546,
Migut.M00091, Migut.B00716, Migut.F01252, Migut.A01199, Migut.K00963, Migut.F00702, Migut.M00245, Migut.A00766, Migut.H00987, Migut.H01654, Migut.E00913, Migut.F01945, Migut.L00529, Migut.L00762, Migut.J00688, Migut.J00822, Migut.H02527, Migut.M01675, Migut.N02839, Migut.N02395, Migut.E01543, Migut.H00151, Migut.J00266, Migut.G01142, Migut.A00731,
Migut.N01024, Migut.L01909, Migut.O00300, Migut.F01551, Migut.F01719, Migut.C01251, Migut.N00234, Migut.B01798, Migut.L00843, Migut.N00283, Migut.D00303, Migut.M00576, Migut.J00075, Migut.M01723, Migut.N00551, Migut.C00776, Migut.G01005, Migut.K01111, Migut.I01166, Migut.F01803, Migut.E00047, Migut.M00874, Migut.A00881, Migut.B00655, Migut.C00788,
Migut.D00549, Migut.N01917, Migut.M00247, Migut.M01856, Migut.H01918, Migut.B01879, Migut.C00490, Migut.I00580, Migut.L00704, Migut.G00844, Migut.L00109, Migut.C00743, Migut.D00332, Migut.D00164, Migut.H01018, Migut.H00999, Migut.L01950, Migut.B00500, Migut.N01000, Migut.I00128, Migut.O00005, Migut.M01346, Migut.G00523, Migut.J00764, Migut.A00657,
Migut.A01079, Migut.A00895, Migut.L00048, Migut.O00710, Migut.B01363, Migut.D01028, Migut.H00679, Migut.N02443, Migut.K00510, Migut.H01159, Migut.H00166, Migut.G01331, Migut.E00958, Migut.H01558, Migut.A01233, Migut.K00264, Migut.C01156, Migut.E00811, Migut.I00150, Migut.I00612, Migut.G00587, Migut.E01469, Migut.A00433, Migut.H02397, Migut.D00861,
Migut.L01373, Migut.J00484, Migut.L02044, Migut.L01848, Migut.L01079, Migut.G00119, Migut.B00013, Migut.A00601, Migut.B00366, Migut.N00362, Migut.O00490, Migut.F01559, Migut.D00297, Migut.E01506, Migut.B00239, Migut.N01196, Migut.N01248, Migut.G00440, Migut.F00822, Migut.C01095, Migut.F00163, Migut.E00362, Migut.H01161, Migut.H02302, Migut.D00968,
Migut.D01060, Migut.L00208, Migut.A00591, Migut.C00530, Migut.L00310, Migut.B00800, Migut.G00611, Migut.L01059, Migut.L01966, Migut.M00638, Migut.C00514, Migut.E01304, Migut.O00716, Migut.L01429, Migut.N01950, Migut.L00859, Migut.J01290, Migut.O00344, Migut.E00664, Migut.A01239, Migut.M00344, Migut.N00317, Migut.G00376, Migut.N00598, Migut.H01754,
Migut.E00808, Migut.J01833, Migut.F00374, Migut.H02524, Migut.H00930, Migut.H02120, Migut.D00877, Migut.J00440, Migut.J01473, Migut.C00204, Migut.N01617, Migut.M01715, Migut.C00345, Migut.E01007, Migut.F01995, Migut.K01396, Migut.O00390, Migut.N02758, Migut.L01244, Migut.N02646, Migut.H01833, Migut.C00876, Migut.K00879, Migut.N02765, Migut.L00607,
Migut.B01032, Migut.D00754, Migut.H01101, Migut.N00969, Migut.K00397, Migut.D00798, Migut.H00832, Migut.J00169, Migut.L00420, Migut.L00496, Migut.H02448, Migut.C00661, Migut.K00809, Migut.E01220, Migut.A00153, Migut.N02757, Migut.N03366, Migut.B01694, Migut.I00454, Migut.B01803, Migut.B00945, Migut.C00299, Migut.F01110, Migut.I00005, Migut.C01035,
Migut.C01394, Migut.D00287, Migut.E00611, Migut.C00029, Migut.H01597, Migut.E01695, Migut.N02006, Migut.C01025, Migut.H02528, Migut.M00185, Migut.H02313, Migut.N00771, Migut.D00944, Migut.H01200, Migut.G01073, Migut.A01182, Migut.C01151, Migut.A01223, Migut.M00610, Migut.D01890, Migut.H00368, Migut.I00878, Migut.B00937, Migut.J00103, Migut.D01132,
Migut.N03191, Migut.B00880, Migut.L00282, Migut.A00803, Migut.G00890, Migut.O00299, Migut.B01413, Migut.E00411, Migut.D00815, Migut.F01833, Migut.J01281, Migut.M00577, Migut.A01185, Migut.N01294, Migut.D00714, Migut.J01400, Migut.E00513, Migut.D01294, Migut.G00222, Migut.A01040, Migut.G00517, Migut.F00458, Migut.M01998, Migut.D00419, Migut.J01115,
Migut.B00057, Migut.M01377, Migut.D00589, Migut.B00014, Migut.H01260, Migut.A01217, Migut.B00406, Migut.J01461, Migut.C00045, Migut.I00528, Migut.A01194, Migut.O00667, Migut.H00131, Migut.L00390, Migut.I00865, Migut.N03141, Migut.N01174, Migut.J00655, Migut.E00550, Migut.L01692, Migut.F01529, Migut.M00183, Migut.C01070, Migut.H02335, Migut.N02453,
Migut.K00096, Migut.H01205, Migut.J01034, Migut.H00393, Migut.L00970, Migut.B00997, Migut.J00752, Migut.K01126, Migut.N00459, Migut.L00260, Migut.E01100, Migut.C00079, Migut.K00056, Migut.D01246, Migut.N00032, Migut.J01488, Migut.D00512, Migut.N02893, Migut.B01623, Migut.C01275, Migut.D02145, Migut.A01080, Migut.D01772, Migut.N00609, Migut.D02279,
Migut.N00432, Migut.A01234, Migut.G00891, Migut.N03329, Migut.H02486, Migut.E00886, Migut.F00592, Migut.C00665, Migut.E01012, Migut.D00715, Migut.O00499, Migut.O00680, Migut.F00966, Migut.N02610, Migut.C00071, Migut.F00004, Migut.E00974, Migut.A00197, Migut.E00547, Migut.N03101, Migut.A00377, Migut.H00567, Migut.I00246, Migut.M01646, Migut.O00656,
Migut.D01526, Migut.N00742, Migut.E00901, Migut.L00322, Migut.F01969, Migut.K00169, Migut.J01611, Migut.N00674, Migut.K01100, Migut.G00536, Migut.L00817, Migut.F01563, Migut.N03050, Migut.B01500, Migut.J01847, Migut.F01416, Migut.C00242, Migut.F01960, Migut.F00454, Migut.N01279, Migut.O00845, Migut.G00662, Migut.I01132, Migut.H00952, Migut.O00663,
Migut.F00999, Migut.L00086, Migut.I00203, Migut.M00551, Migut.M01676, Migut.I01178, Migut.O00723, Migut.C00635, Migut.E01095, Migut.I00662, Migut.B00139, Migut.K00911, Migut.G00233, Migut.B01582, Migut.E01806
